ATP-dependent chromatin remodeling - Vigna radiata (mung bean)
KEGG pathway vra03082
Organism: Vigna radiata (mung bean) (Eukaryotes > Plants > Eudicots > Pea family)
Derived from the reference map by orthology, which does not show that the pathway is active here.
Class: Genetic Information Processing > Chromosome

Genes:
- 106768176: ISWI chromatin-remodeling complex ATPase CHR17 [K11654; EC 5.6.2.-]
- 106775663: ISWI chromatin-remodeling complex ATPase CHR11 [K11654; EC 5.6.2.-]
- 106755835: DNA polymerase epsilon subunit 3 [K02326; EC 2.7.7.7]
- 106762528: WD-40 repeat-containing protein MSI4 [K10752]
- 106762572: WD-40 repeat-containing protein MSI4 [K10752]
- 106777090: WD-40 repeat-containing protein MSI2 [K10752]
- 106780747: WD-40 repeat-containing protein MSI1 [K10752]
- 106757728: protein let-418 isoform X1 [K11642; EC 5.6.2.-]
- 106761904: CHD3-type chromatin-remodeling factor PICKLE isoform X1 [K11643; EC 5.6.2.-]
- 106764394: CHD3-type chromatin-remodeling factor PICKLE [K11643; EC 5.6.2.-]
- 106753277: histone deacetylase 6 [K06067; EC 3.5.1.98]
- 106756524: histone deacetylase 9 isoform X1 [K06067; EC 3.5.1.98]
- 106761958: histone deacetylase 6 isoform X1 [K06067; EC 3.5.1.98]
- 106762009: histone deacetylase 19 isoform X1 [K06067; EC 3.5.1.98]
- 106777556: histone deacetylase 19 [K06067; EC 3.5.1.98]
- 106774005: probable global transcription activator SNF2L2 isoform X1 [K11647; EC 5.6.2.-]
- 106766995: chromatin structure-remodeling complex protein BSH [K11648]
- 106756224: SWI/SNF complex subunit SWI3D [K11649]
- 106759780: SWI/SNF complex subunit SWI3B [K11649]
- 106762189: SWI/SNF complex subunit SWI3C [K11649]
- 106765008: SWI/SNF complex subunit SWI3C isoform X1 [K11649]
- 106778856: SWI/SNF complex subunit SWI3A [K11649]
- 106752724: SWI/SNF complex component SNF12 homolog [K11650]
- 106753992: SWI/SNF complex component SNF12 homolog [K11650]
- 106768954: SWI/SNF complex component SNF12 homolog [K11650]
- 106769397: SWI/SNF complex component SNF12 homolog [K11650]
- 106774356: actin-related protein 4 [K11340]
- 106759765: uncharacterized protein LOC106759765 [K22184]
- 106764882: uncharacterized protein LOC106764882 [K22184]
- 106780160: uncharacterized protein LOC106780160 [K22184]
- 106752564: DNA helicase INO80 [K11665; EC 5.6.2.-]
- 106761128: chromatin-remodeling complex subunit ies6 isoform X1 [K11667]
- 106759192: uncharacterized protein LOC106759192 [K11671]
- 106769800: ubiquitin carboxyl-terminal hydrolase 2 [K05610; EC 3.4.19.12]
- 106772940: ruvB-like protein 1 [K04499; EC 5.6.2.4]
- 106776248: ruvB-like 2 [K11338; EC 5.6.2.3]
- 106757148: actin-related protein 5 isoform X1 [K11672]
- 106765309: actin-related protein 5 [K11672]
- 106769743: actin-related protein 9 [K11673]
- 106771917: protein PHOTOPERIOD-INDEPENDENT EARLY FLOWERING 1 isoform X1 [K11661; EC 5.6.2.-]
- 106757993: SWR1-complex protein 4 [K11324]
- 106777003: transcription initiation factor TFIID subunit 14b [K11341]
- 106780520: transcription initiation factor TFIID subunit 14b [K11341]
- 106780018: SWR1 complex subunit 2 isoform X1 [K11664]
- 106756458: probable histone H2A variant 3 [K11251]
- 106757054: histone H2A variant 1 [K11251]
- 106758024: histone H2AX [K11251]
- 106758568: histone H2A [K11251]
- 106758579: histone H2A [K11251]
- 106758581: histone H2A [K11251]
- 106770770: histone H2A variant 1 [K11251]
- 106775035: histone H2A-beta, sperm [K11251]
- 106778542: probable histone H2A.3 [K11251]
- 106778543: probable histone H2A.3 [K11251]
- 111240529: histone H2AX [K11251]
- 106768135: actin-related protein 6 [K11662]
- 106752475: SWR1 complex subunit 6-like isoform X1 [K11663]
- 106758845: SWR1 complex subunit 6 isoform X1 [K11663]
- 106777062: transformation/transcription domain-associated protein isoform X1 [K08874]
- 106759745: protein MRG2 [K11339]
- 106767172: protein MRG1 [K11339]
- 106772155: enhancer of polycomb homolog 2 [K11322]
- 106778328: chromatin modification-related protein MEAF6 isoform X1 [K11344]
